A KEGG organism pathway
Organism: Leptotrichia hongkongensis (Prokaryotes > Bacteria > Fusobacteriota > Leptotrichia)
Derived from the reference map by orthology, which does not show that the pathway is active here.
Only part of this genome's gene assignments is listed here.

Reaction sequence 1 (genes listed for only part of it):
1) Ammonia => L-Glutamine. ATP + L-Glutamate + Ammonia <=> ADP + Orthophosphate + L-Glutamine (R00253, EC 6.3.1.2). Catalysed by glutamine synthetase: JMUB5056_1658.
2) L-Glutamine => Carbamoyl phosphate. 2 ATP + L-Glutamine + HCO3- + H2O <=> 2 ADP + Orthophosphate + L-Glutamate + Carbamoyl phosphate (R00575, EC 6.3.5.5). Catalysed by carbamoyl-phosphate synthase large subunit: carB (JMUB5056_0707); carbamoyl-phosphate synthase small subunit: JMUB5056_0706.
3) Carbamoyl phosphate => L-Citrulline. Reaction R01398.
4) L-Citrulline => N-(L-Arginino)succinate. ATP + L-Citrulline + L-Aspartate <=> AMP + Diphosphate + N-(L-Arginino)succinate (R01954, EC 6.3.4.5). Catalysed by argininosuccinate synthase: JMUB5056_1605.
5) N-(L-Arginino)succinate => L-Arginine. N-(L-Arginino)succinate <=> Fumarate + L-Arginine (R01086, EC 4.3.2.1). Catalysed by argininosuccinate lyase: JMUB5056_1237.
6) L-Arginine => CO2 + Ammonia. Reaction R13308.

Further reactions:
  L-Glutamate <=> Ammonia. L-Glutamate + NAD+ + H2O <=> 2-Oxoglutarate + Ammonia + NADH + H+ (R00243, EC 1.4.1.2). Catalysed by glutamate dehydrogenase: JMUB5056_0240.
  L-Glutamine => Ammonia. L-Glutamine + H2O <=> L-Glutamate + Ammonia (R00256, EC 6.3.5.5). Catalysed by carbamoyl-phosphate synthase large subunit: carB; carbamoyl-phosphate synthase small subunit: JMUB5056_0706.
  2-Oxoglutarate => L-Glutamate. L-Aspartate + 2-Oxoglutarate <=> Oxaloacetate + L-Glutamate (R00355, EC 2.6.1.1). Catalysed by aspartate aminotransferase: JMUB5056_1097.

Name of this pathway: Arginine biosynthesis - Leptotrichia hongkongensis
KEGG pathway lhg00220
Class: Metabolism > Amino acid metabolism
